Target: Dph3
Organism: Mus musculus (translated from human by orthology)
Identifier: Q8K0W9
Protein name: Diphthamide biosynthesis protein 3

Regulation collected from pathway and interaction resources:
1. Binding partners, no direction known: Pih1d2 [HuRI, IntAct; PMID 25416956, 32296183]; Sergef [HINT, HPRD, HuRI, IntAct, Lit-BM-17, SPIKE; PMID 14980502, 33961781, 32296183, 17145710]